Glycogen biosynthesis in Knoellia locipacati

Class: Glycan biosynthesis. Proteins placed by automatic annotation (unreviewed entries).

Member: glucose-1-phosphate adenylyltransferase (EC 2.7.7.27). Genes: glgC (KLO01_25270, A0A512T2M0)
  alpha-D-glucose 1-phosphate + ATP + H(+) = ADP-alpha-D-glucose + diphosphate [RHEA:12120]
Member: maltokinase (EC 2.7.1.175). Genes: KLO01_32650 (A0A512T4S0)
  D-maltose + ATP = alpha-maltose 1-phosphate + ADP + H(+) [RHEA:31915]
Other members. Genes: glgB_2 (KLO01_32640, A0A512T4R8)
